Glutathione metabolism in Verminephrobacter eiseniae EF01-2

Class: Sulfur metabolism. Proteins placed by automatic annotation (unreviewed entries).

Member: gamma-glutamyltransferase (EC 2.3.2.2); glutathione gamma-glutamate hydrolase (EC 3.4.19.13). Genes: Veis_4194 (A1WQJ2)
  an N-terminal (5-L-glutamyl)-[peptide] + an alpha-amino acid = 5-L-glutamyl amino acid + an N-terminal L-alpha-aminoacyl-[peptide] [RHEA:23904]
  glutathione + H2O = L-cysteinylglycine + L-glutamate [RHEA:28807]
  an S-substituted glutathione + H2O = an S-substituted L-cysteinylglycine + L-glutamate [RHEA:59468]
Member: glutathione gamma-glutamate hydrolase (EC 3.4.19.13); gamma-glutamyltransferase (EC 2.3.2.2). Genes: Veis_0623 (A1WFJ9)
  glutathione + H2O = L-cysteinylglycine + L-glutamate [RHEA:28807]
  an N-terminal (5-L-glutamyl)-[peptide] + an alpha-amino acid = 5-L-glutamyl amino acid + an N-terminal L-alpha-aminoacyl-[peptide] [RHEA:23904]
  an S-substituted glutathione + H2O = an S-substituted L-cysteinylglycine + L-glutamate [RHEA:59468]
Member: glutathione gamma-glutamate hydrolase (EC 3.4.19.13); gamma-glutamyltransferase (EC 2.3.2.2). Genes: Veis_3445 (A1WNF9)
  glutathione + H2O = L-cysteinylglycine + L-glutamate [RHEA:28807]
  an S-substituted glutathione + H2O = an S-substituted L-cysteinylglycine + L-glutamate [RHEA:59468]
  an N-terminal (5-L-glutamyl)-[peptide] + an alpha-amino acid = 5-L-glutamyl amino acid + an N-terminal L-alpha-aminoacyl-[peptide] [RHEA:23904]
